Organism: Sphingobacterium paramultivorum. Proteins placed by automatic annotation (unreviewed entries).

Member: galactokinase (EC 2.7.1.6). Genes: galK (HS960_21845, A0A7G5E809)
  alpha-D-galactose + ATP = alpha-D-galactose 1-phosphate + ADP + H(+) [RHEA:13553]
Member: UDP-glucose--hexose-1-phosphate uridylyltransferase (EC 2.7.7.12). Genes: HS960_21840 (A0A7G5E808)
  alpha-D-galactose 1-phosphate + UDP-alpha-D-glucose = alpha-D-glucose 1-phosphate + UDP-alpha-D-galactose [RHEA:13989]
Member: UDP-glucose 4-epimerase (EC 5.1.3.2). Genes: galE (HS960_18910, A0A7G5E6H4)
  UDP-alpha-D-glucose = UDP-alpha-D-galactose [RHEA:22168]

Pathway: galactose metabolism (carbohydrate metabolism) in Sphingobacterium paramultivorum.
